Pathway: Vitamin B6 metabolism - Staphylococcus shinii
KEGG pathway spsd00750
Organism: Staphylococcus shinii (Prokaryotes > Bacteria > Bacilli > Staphylococcus)
Projected from a reference pathway through KEGG orthologs, so not all of it need apply to this organism.
Class: Metabolism > Metabolism of cofactors and vitamins

Reactions
* D-Ribose 5-phosphate + D-Glyceraldehyde 3-phosphate + L-Glutamine => Pyridoxal phosphate. D-Ribose 5-phosphate + D-Glyceraldehyde 3-phosphate + L-Glutamine <=> Pyridoxal phosphate + L-Glutamate + 3 H2O + Orthophosphate (R10089, EC 4.3.3.6). Catalysed by pyridoxal 5'-phosphate synthase pdxS subunit: pdxS (JMB28_12165); pyridoxal 5'-phosphate synthase pdxT subunit: pdxT (JMB28_12160).
* O-Phospho-4-hydroxy-L-threonine => 4-Hydroxy-L-threonine. O-Phospho-4-hydroxy-L-threonine + H2O <=> 4-Hydroxy-L-threonine + Orthophosphate (R05086, EC 4.2.3.1). Catalysed by threonine synthase: JMB28_08080.
* Pyridoxal => Pyridoxal phosphate. ATP + Pyridoxal <=> ADP + Pyridoxal phosphate (R00174, EC 2.7.1.35). Catalysed by pyridoxine kinase: thiD (JMB28_11505).
* Pyridoxine => Pyridoxine phosphate. ATP + Pyridoxine <=> ADP + Pyridoxine phosphate (R01909, EC 2.7.1.35). Catalysed by pyridoxine kinase: thiD.
* Pyridoxamine => Pyridoxamine phosphate. ATP + Pyridoxamine <=> ADP + Pyridoxamine phosphate (R02493, EC 2.7.1.35). Catalysed by pyridoxine kinase: thiD.

Compounds on the reference map, across all species
Pyridoxal phosphate; L-Glutamine; D-Ribose 5-phosphate; D-Glyceraldehyde 3-phosphate; Succinate semialdehyde; Pyridoxal; Glycolaldehyde; D-Erythrose 4-phosphate; Pyridoxine; Pyridoxamine; Pyridoxine phosphate; Pyridoxamine phosphate; 4-Pyridoxate; 4-Pyridoxolactone; 2-(Acetamidomethylene)succinate; 3-Hydroxy-2-methylpyridine-5-carboxylate; 4-Phospho-D-erythronate; 2-(Hydroxymethyl)-4-oxobutanoate; 3-Hydroxy-2-methylpyridine-4,5-dicarboxylate; 2-(Hydroxymethyl)-3-(acetamidomethylene)succinate; 3-Hydroxy-4-hydroxymethyl-2-methylpyridine-5-carboxylate; 2-Methyl-3-hydroxy-5-formylpyridine-4-carboxylate; Isopyridoxal; 5-Pyridoxolactone; 2-Oxo-3-hydroxy-4-phosphobutanoate; O-Phospho-4-hydroxy-L-threonine; 4-Hydroxy-L-threonine; 2-Amino-3-oxo-4-phosphonooxybutyrate; 3-Amino-2-oxopropyl phosphate

Modules complete in this genome
* Pyridoxal phosphate biosynthesis, R5P + glyceraldehyde-3P + glutamine => pyridoxal-P (M00916)

Related pathways
* Glycolysis / Gluconeogenesis; Pentose phosphate pathway; Glyoxylate and dicarboxylate metabolism; Butanoate metabolism; Thiamine metabolism
